Organism: Lotus japonicus
Source: MapMan bin assignment (MapMan store resource 543)

Amylase activities (13):
lotjagi1g1v0512100 lotjagi2g1v0184700 lotjagi2g1v0308200 lotjagi2g1v0417900 lotjagi2g1v0418000 lotjagi3g1v0192600 lotjagi3g1v0462300 lotjagi4g1v0185700 lotjagi4g1v0192900 lotjagi5g1v0002500 lotjagi5g1v0028300 lotjagi5g1v0028400 lotjagi6g1v0306000

Activities (2):
lotjagi5g1v0254800, lotjagi1g1v0340200

Plastidial glucanotransferase (1):
lotjagi1g1v0311700

Plastidial alpha-glucan phosphorylase (2):
lotjagi2g1v0265100, lotjagi4g1v0088400

MapMan bin: Carbohydrate metabolism > starch metabolism > degradation > hydrolysis and phosphorolysis
Identifier: 3.2.3.3
Parent bin: Carbohydrate metabolism > starch metabolism > degradation
Child terms with annotated genes: Carbohydrate metabolism > starch metabolism > degradation > hydrolysis and phosphorolysis > amylase activities (13); Carbohydrate metabolism > starch metabolism > degradation > hydrolysis and phosphorolysis > starch-debranching activities (2); Carbohydrate metabolism > starch metabolism > degradation > hydrolysis and phosphorolysis > plastidial glucanotransferase (DPE1) (1); Carbohydrate metabolism > starch metabolism > degradation > hydrolysis and phosphorolysis > plastidial alpha-glucan phosphorylase (PHS1) (2)
